# Aminoacyl-tRNA biosynthesis - Sinimarinibacterium sp. NLF-5-8
KEGG pathway sini00970
Organism: Sinimarinibacterium sp. NLF-5-8 (Prokaryotes > Bacteria > other Gammaproteobacteria > Sinimarinibacterium)
Projected from a reference pathway through KEGG orthologs, so not all of it need apply to this organism.
Class: Genetic Information Processing > Translation

## Reactions
* L-Tyrosine => L-Tyrosyl-tRNA(Tyr). ATP + L-Tyrosine + tRNA(Tyr) <=> AMP + Diphosphate + L-Tyrosyl-tRNA(Tyr) (R02918, EC 6.1.1.1). Catalysed by tyrosyl-tRNA synthetase: GT972_13405.
* L-Alanine => L-Alanyl-tRNA. ATP + L-Alanine + tRNA(Ala) <=> AMP + Diphosphate + L-Alanyl-tRNA (R03038, EC 6.1.1.7). Catalysed by alanyl-tRNA synthetase: alaS (GT972_08050).
* L-Arginine => L-Arginyl-tRNA(Arg). ATP + L-Arginine + tRNA(Arg) <=> AMP + Diphosphate + L-Arginyl-tRNA(Arg) (R03646, EC 6.1.1.19). Catalysed by arginyl-tRNA synthetase: GT972_10165.
* L-Asparaginyl-tRNA(Asn) => L-Aspartyl-tRNA(Asn). L-Asparaginyl-tRNA(Asn) + L-Glutamate + Orthophosphate + ADP <=> L-Aspartyl-tRNA(Asn) + L-Glutamine + ATP + H2O (R04212, EC 6.3.5.6). Catalysed by aspartyl-tRNA(Asn)/glutamyl-tRNA(Gln) amidotransferase subunit A: gatA (GT972_10480); aspartyl-tRNA(Asn)/glutamyl-tRNA(Gln) amidotransferase subunit B: gatB (GT972_10475); aspartyl-tRNA(Asn)/glutamyl-tRNA(Gln) amidotransferase subunit C: gatC (GT972_10485).
* L-Cysteine => L-Cysteinyl-tRNA(Cys). ATP + L-Cysteine + tRNA(Cys) <=> AMP + Diphosphate + L-Cysteinyl-tRNA(Cys) (R03650, EC 6.1.1.16). Catalysed by cysteinyl-tRNA synthetase: GT972_04645.
* Glutaminyl-tRNA => L-Glutamyl-tRNA(Gln). Glutaminyl-tRNA + L-Glutamate + Orthophosphate + ADP <=> L-Glutamyl-tRNA(Gln) + L-Glutamine + ATP + H2O (R03905, EC 6.3.5.7). Catalysed by aspartyl-tRNA(Asn)/glutamyl-tRNA(Gln) amidotransferase subunit A: gatA; aspartyl-tRNA(Asn)/glutamyl-tRNA(Gln) amidotransferase subunit B: gatB; aspartyl-tRNA(Asn)/glutamyl-tRNA(Gln) amidotransferase subunit C: gatC.
* Glycine => Glycyl-tRNA(Gly). ATP + Glycine + tRNA(Gly) <=> AMP + Diphosphate + Glycyl-tRNA(Gly) (R03654, EC 6.1.1.14). Catalysed by glycyl-tRNA synthetase alpha chain: glyQ (GT972_12155); glycyl-tRNA synthetase beta chain: GT972_12160.
* L-Histidine => L-Histidyl-tRNA(His). ATP + L-Histidine + tRNA(His) <=> AMP + Diphosphate + L-Histidyl-tRNA(His) (R03655, EC 6.1.1.21). Catalysed by histidyl-tRNA synthetase: hisS (GT972_05930).
* L-Isoleucine => L-Isoleucyl-tRNA(Ile). ATP + L-Isoleucine + tRNA(Ile) <=> AMP + Diphosphate + L-Isoleucyl-tRNA(Ile) (R03656, EC 6.1.1.5). Catalysed by isoleucyl-tRNA synthetase: ileS (GT972_06940).
* L-Leucine => L-Leucyl-tRNA. ATP + L-Leucine + tRNA(Leu) <=> AMP + Diphosphate + L-Leucyl-tRNA (R03657, EC 6.1.1.4). Catalysed by leucyl-tRNA synthetase: GT972_13620.
* L-Lysine => L-Lysyl-tRNA. ATP + L-Lysine + tRNA(Lys) <=> AMP + Diphosphate + L-Lysyl-tRNA (R03658, EC 6.1.1.6). Catalysed by lysyl-tRNA synthetase, class II: lysS (GT972_03255).
* L-Methionine => L-Methionyl-tRNA. ATP + L-Methionine + tRNA(Met) <=> AMP + Diphosphate + L-Methionyl-tRNA (R03659, EC 6.1.1.10). Catalysed by methionyl-tRNA synthetase: metG (GT972_04865).
* L-Methionyl-tRNA + 10-Formyltetrahydrofolate <=> Tetrahydrofolate + N-Formylmethionyl-tRNA (R03940, EC 2.1.2.9). Catalysed by methionyl-tRNA formyltransferase: GT972_11145.
* L-Phenylalanine => L-Phenylalanyl-tRNA(Phe). ATP + L-Phenylalanine + tRNA(Phe) <=> AMP + Diphosphate + L-Phenylalanyl-tRNA(Phe) (R03660, EC 6.1.1.20). Catalysed by phenylalanyl-tRNA synthetase alpha chain: pheS (GT972_07815); phenylalanyl-tRNA synthetase beta chain: GT972_07820.
* L-Proline => L-Prolyl-tRNA(Pro). ATP + L-Proline + tRNA(Pro) <=> AMP + Diphosphate + L-Prolyl-tRNA(Pro) (R03661, EC 6.1.1.15). Catalysed by prolyl-tRNA synthetase: GT972_08075.
* L-Serine => L-Seryl-tRNA(Ser). ATP + L-Serine + tRNA(Ser) <=> AMP + Diphosphate + L-Seryl-tRNA(Ser) (R03662, EC 6.1.1.11). Catalysed by seryl-tRNA synthetase: serS (GT972_06190).
* L-Threonine => L-Threonyl-tRNA(Thr). ATP + L-Threonine + tRNA(Thr) <=> AMP + Diphosphate + L-Threonyl-tRNA(Thr) (R03663, EC 6.1.1.3). Catalysed by threonyl-tRNA synthetase: thrS (GT972_01490).
* L-Tryptophan => L-Tryptophanyl-tRNA(Trp). ATP + L-Tryptophan + tRNA(Trp) <=> AMP + Diphosphate + L-Tryptophanyl-tRNA(Trp) (R03664, EC 6.1.1.2). Catalysed by tryptophanyl-tRNA synthetase: trpS (GT972_06670).
* L-Valine => L-Valyl-tRNA(Val). ATP + L-Valine + tRNA(Val) <=> AMP + Diphosphate + L-Valyl-tRNA(Val) (R03665, EC 6.1.1.9). Catalysed by valyl-tRNA synthetase: GT972_06010.
* L-Aspartate => L-Aspartyl-tRNA(Asp). tRNA(Asp) + L-Aspartate + ATP <=> L-Aspartyl-tRNA(Asp) + Diphosphate + AMP (R05577, EC 6.1.1.12). Catalysed by aspartyl-tRNA synthetase: aspS (GT972_06880).
* L-Glutamate => L-Glutamyl-tRNA(Glu). tRNA(Glu) + L-Glutamate + ATP <=> L-Glutamyl-tRNA(Glu) + Diphosphate + AMP (R05578, EC 6.1.1.17). Catalysed by glutamyl-tRNA synthetase: gltX (GT972_01480).
* L-Serine => L-Seryl-tRNA(Sec). ATP + L-Serine + tRNA(Sec) <=> AMP + Diphosphate + L-Seryl-tRNA(Sec) (R08218, EC 6.1.1.11). Catalysed by seryl-tRNA synthetase: serS.

## Other genes on the map
* GT972_05520: tRNA-Ala [K14218]
* GT972_05755: tRNA-Ala [K14218]
* GT972_07040: tRNA-Ala [K14218]
* GT972_13420: tRNA-Ala [K14218]
* GT972_05185: tRNA-Arg [K14219]
* GT972_08035: tRNA-Arg [K14219]
* GT972_08135: tRNA-Arg [K14219]
* GT972_09730: tRNA-Arg [K14219]
* GT972_01730: tRNA-Asn [K14220]
* GT972_07120: tRNA-Asp [K14221]
* GT972_06510: tRNA-Cys [K14222]
* GT972_06125: tRNA-Gln [K14223]
* GT972_08555: tRNA-Gln [K14223]
* GT972_05760: tRNA-Glu [K14224]
* GT972_06760: tRNA-Glu [K14224]
* GT972_06505: tRNA-Gly [K14225]
* GT972_12965: tRNA-Gly [K14225]
* GT972_13015: tRNA-Gly [K14225]
* GT972_02955: tRNA-His [K14226]
* GT972_07045: tRNA-Ile [K14227]
* GT972_13415: tRNA-Ile [K14227]
* GT972_01445: tRNA-Leu [K14228]
* GT972_04405: tRNA-Leu [K14228]
* GT972_04835: tRNA-Leu [K14228]
* GT972_05785: tRNA-Leu [K14228]
* GT972_07145: tRNA-Leu [K14228]
* GT972_00430: tRNA-Lys [K14229]
* GT972_02960: tRNA-Lys [K14229]
* GT972_08350: tRNA-Met [K14230]
* GT972_08500: tRNA-Met [K14230]
* GT972_08850: tRNA-Ile [K14230]
* GT972_12935: tRNA-Phe [K14231]
* GT972_00435: tRNA-Pro [K14232]
* GT972_00460: tRNA-Pro [K14232]
* GT972_07835: tRNA-Pro [K14232]
* GT972_03285: tRNA-Ser [K14233]
* GT972_04340: tRNA-Ser [K14233]
* GT972_05365: tRNA-Ser [K14233]
* GT972_08030: tRNA-Ser [K14233]
* GT972_03685: tRNA-Thr [K14234]
* GT972_05335: tRNA-Thr [K14234]
* GT972_13020: tRNA-Thr [K14234]
* GT972_13030: tRNA-Trp [K14235]
* GT972_13010: tRNA-Tyr [K14236]
* GT972_00580: tRNA-Val [K14237]
* GT972_01685: tRNA-Val [K14237]
* GT972_07125: tRNA-Val [K14237]
